IMP biosynthesis via de novo pathway in Candidatus Syntropharchaeum butanivorans

Class: Purine metabolism. Proteins placed by automatic annotation (unreviewed entries).

Sub-pathway: 5-amino-1-(5-phospho-D-ribosyl)imidazole from N(2)-formyl-N(1)-(5-phospho-D-ribosyl)glycinamide
Step 1 of 2: phosphoribosylformylglycinamidine synthase (EC 6.3.5.3). Genes: purL (SBU_001436, A0A1F2P4K0), purS (SBU_000293, A0A1F2P6R9)
  N(2)-formyl-N(1)-(5-phospho-beta-D-ribosyl)glycinamide + L-glutamine + ATP + H2O = 2-formamido-N(1)-(5-O-phospho-beta-D-ribosyl)acetamidine + L-glutamate + ADP + phosphate + H(+) [RHEA:17129]
Step 1 of 2: phosphoribosylformylglycinamidine synthase (EC 6.3.5.3); glutaminase (EC 3.5.1.2). Genes: purQ (SBU_001399, A0A1F2P3G5)
  N(2)-formyl-N(1)-(5-phospho-beta-D-ribosyl)glycinamide + L-glutamine + ATP + H2O = 2-formamido-N(1)-(5-O-phospho-beta-D-ribosyl)acetamidine + L-glutamate + ADP + phosphate + H(+) [RHEA:17129]
  L-glutamine + H2O = L-glutamate + NH4(+) [RHEA:15889]
Step 2 of 2: phosphoribosylformylglycinamidine cyclo-ligase (EC 6.3.3.1). Genes: purM (SBU_001057, A0A1F2P4G5)
  2-formamido-N(1)-(5-O-phospho-beta-D-ribosyl)acetamidine + ATP = 5-amino-1-(5-phospho-beta-D-ribosyl)imidazole + ADP + phosphate + H(+) [RHEA:23032]

Sub-pathway: 5-amino-1-(5-phospho-D-ribosyl)imidazole-4-carboxylate from 5-amino-1-(5-phospho-D-ribosyl)imidazole (N5-CAIR route)
Step 2 of 2: 5-(carboxyamino)imidazole ribonucleotide mutase (EC 5.4.99.18). Genes: purE (SBU_000651, A0A1F2P685)
  5-carboxyamino-1-(5-phospho-D-ribosyl)imidazole + H(+) = 5-amino-1-(5-phospho-D-ribosyl)imidazole-4-carboxylate [RHEA:13193]

Sub-pathway: 5-amino-1-(5-phospho-D-ribosyl)imidazole-4-carboxamide from 5-amino-1-(5-phospho-D-ribosyl)imidazole-4-carboxylate
Step 1 of 2: phosphoribosylaminoimidazolesuccinocarboxamide synthase (EC 6.3.2.6). Genes: purC (SBU_000692, A0A1F2P4J4)
  5-amino-1-(5-phospho-D-ribosyl)imidazole-4-carboxylate + L-aspartate + ATP = (2S)-2-[5-amino-1-(5-phospho-beta-D-ribosyl)imidazole-4-carboxamido]succinate + ADP + phosphate + 2 H(+) [RHEA:22628]
Step 2 of 2: adenylosuccinate lyase (EC 4.3.2.2). Genes: SBU_000292 (A0A1F2P6N3)
  N(6)-(1,2-dicarboxyethyl)-AMP = fumarate + AMP [RHEA:16853]
  (2S)-2-[5-amino-1-(5-phospho-beta-D-ribosyl)imidazole-4-carboxamido]succinate = 5-amino-1-(5-phospho-beta-D-ribosyl)imidazole-4-carboxamide + fumarate [RHEA:23920]

Sub-pathway: N(1)-(5-phospho-D-ribosyl)glycinamide from 5-phospho-alpha-D-ribose 1-diphosphate
Step 1 of 2: amidophosphoribosyltransferase (EC 2.4.2.14). Genes: purF (SBU_000457, A0A1F2P5E5)
  5-phospho-beta-D-ribosylamine + L-glutamate + diphosphate = 5-phospho-alpha-D-ribose 1-diphosphate + L-glutamine + H2O [RHEA:14905]

Not placed at a step:
Other members. Genes: SBU_001433 (A0A1F2P3A6)
